Organism: Humulus lupulus
Source: PlantRegMap
Method: promoter scan with the factor's binding motif, no further support

Genes with the motif in their promoter (408):
HL.SW.v1.0.G000431, HL.SW.v1.0.G000467, HL.SW.v1.0.G000587, HL.SW.v1.0.G000835, HL.SW.v1.0.G001001, HL.SW.v1.0.G001072, HL.SW.v1.0.G001181, HL.SW.v1.0.G001201, HL.SW.v1.0.G001204, HL.SW.v1.0.G001285, HL.SW.v1.0.G001320, HL.SW.v1.0.G001321, HL.SW.v1.0.G001490, HL.SW.v1.0.G001498, HL.SW.v1.0.G001621, HL.SW.v1.0.G001665, HL.SW.v1.0.G001666, HL.SW.v1.0.G001715, HL.SW.v1.0.G001802, HL.SW.v1.0.G001888, HL.SW.v1.0.G002232, HL.SW.v1.0.G002277, HL.SW.v1.0.G002360, HL.SW.v1.0.G002369, HL.SW.v1.0.G002662,
HL.SW.v1.0.G002685, HL.SW.v1.0.G002805, HL.SW.v1.0.G002856, HL.SW.v1.0.G003267, HL.SW.v1.0.G003337, HL.SW.v1.0.G003890, HL.SW.v1.0.G004096, HL.SW.v1.0.G004113, HL.SW.v1.0.G004227, HL.SW.v1.0.G004438, HL.SW.v1.0.G004668, HL.SW.v1.0.G004708, HL.SW.v1.0.G004813, HL.SW.v1.0.G005125, HL.SW.v1.0.G005748, HL.SW.v1.0.G005812, HL.SW.v1.0.G005919, HL.SW.v1.0.G005924, HL.SW.v1.0.G005925, HL.SW.v1.0.G005968, HL.SW.v1.0.G006031, HL.SW.v1.0.G006052, HL.SW.v1.0.G006128, HL.SW.v1.0.G006189, HL.SW.v1.0.G006350,
HL.SW.v1.0.G006447, HL.SW.v1.0.G006584, HL.SW.v1.0.G006671, HL.SW.v1.0.G006675, HL.SW.v1.0.G006723, HL.SW.v1.0.G006958, HL.SW.v1.0.G007147, HL.SW.v1.0.G007265, HL.SW.v1.0.G007331, HL.SW.v1.0.G007342, HL.SW.v1.0.G007426, HL.SW.v1.0.G007556, HL.SW.v1.0.G007607, HL.SW.v1.0.G007634, HL.SW.v1.0.G007690, HL.SW.v1.0.G007805, HL.SW.v1.0.G007811, HL.SW.v1.0.G008031, HL.SW.v1.0.G008170, HL.SW.v1.0.G008205, HL.SW.v1.0.G008404, HL.SW.v1.0.G008816, HL.SW.v1.0.G009063, HL.SW.v1.0.G009077, HL.SW.v1.0.G009107,
HL.SW.v1.0.G009189, HL.SW.v1.0.G009223, HL.SW.v1.0.G009362, HL.SW.v1.0.G009430, HL.SW.v1.0.G009457, HL.SW.v1.0.G009496, HL.SW.v1.0.G009537, HL.SW.v1.0.G009717, HL.SW.v1.0.G010065, HL.SW.v1.0.G010282, HL.SW.v1.0.G010429, HL.SW.v1.0.G010485, HL.SW.v1.0.G010516, HL.SW.v1.0.G010545, HL.SW.v1.0.G010594, HL.SW.v1.0.G010769, HL.SW.v1.0.G010782, HL.SW.v1.0.G010835, HL.SW.v1.0.G010877, HL.SW.v1.0.G010919, HL.SW.v1.0.G011070, HL.SW.v1.0.G011104, HL.SW.v1.0.G011126, HL.SW.v1.0.G011296, HL.SW.v1.0.G011428,
HL.SW.v1.0.G011445, HL.SW.v1.0.G011486, HL.SW.v1.0.G011496, HL.SW.v1.0.G011869, HL.SW.v1.0.G011907, HL.SW.v1.0.G011999, HL.SW.v1.0.G012016, HL.SW.v1.0.G012092, HL.SW.v1.0.G012131, HL.SW.v1.0.G012164, HL.SW.v1.0.G012244, HL.SW.v1.0.G012245, HL.SW.v1.0.G012322, HL.SW.v1.0.G012327, HL.SW.v1.0.G012537, HL.SW.v1.0.G012581, HL.SW.v1.0.G012751, HL.SW.v1.0.G012949, HL.SW.v1.0.G012955, HL.SW.v1.0.G013214, HL.SW.v1.0.G013226, HL.SW.v1.0.G013291, HL.SW.v1.0.G013865, HL.SW.v1.0.G013933, HL.SW.v1.0.G014027,
HL.SW.v1.0.G014132, HL.SW.v1.0.G014160, HL.SW.v1.0.G014196, HL.SW.v1.0.G014202, HL.SW.v1.0.G014252, HL.SW.v1.0.G014305, HL.SW.v1.0.G014416, HL.SW.v1.0.G014597, HL.SW.v1.0.G014754, HL.SW.v1.0.G014802, HL.SW.v1.0.G014846, HL.SW.v1.0.G014863, HL.SW.v1.0.G014868, HL.SW.v1.0.G015188, HL.SW.v1.0.G015309, HL.SW.v1.0.G015330, HL.SW.v1.0.G015331, HL.SW.v1.0.G015384, HL.SW.v1.0.G015528, HL.SW.v1.0.G015633, HL.SW.v1.0.G015721, HL.SW.v1.0.G015826, HL.SW.v1.0.G016034, HL.SW.v1.0.G016079, HL.SW.v1.0.G016153,
HL.SW.v1.0.G016313, HL.SW.v1.0.G016361, HL.SW.v1.0.G016466, HL.SW.v1.0.G016615, HL.SW.v1.0.G017018, HL.SW.v1.0.G017372, HL.SW.v1.0.G017412, HL.SW.v1.0.G017449, HL.SW.v1.0.G017462, HL.SW.v1.0.G017540, HL.SW.v1.0.G017991, HL.SW.v1.0.G018170, HL.SW.v1.0.G018200, HL.SW.v1.0.G018328, HL.SW.v1.0.G018395, HL.SW.v1.0.G018406, HL.SW.v1.0.G018602, HL.SW.v1.0.G018612, HL.SW.v1.0.G018697, HL.SW.v1.0.G018721, HL.SW.v1.0.G018754, HL.SW.v1.0.G018796, HL.SW.v1.0.G018823, HL.SW.v1.0.G018928, HL.SW.v1.0.G019100,
HL.SW.v1.0.G019249, HL.SW.v1.0.G019279, HL.SW.v1.0.G019350, HL.SW.v1.0.G019438, HL.SW.v1.0.G019638, HL.SW.v1.0.G019741, HL.SW.v1.0.G020208, HL.SW.v1.0.G020278, HL.SW.v1.0.G020282, HL.SW.v1.0.G020496, HL.SW.v1.0.G020525, HL.SW.v1.0.G020657, HL.SW.v1.0.G020672, HL.SW.v1.0.G020853, HL.SW.v1.0.G020945, HL.SW.v1.0.G021039, HL.SW.v1.0.G021066, HL.SW.v1.0.G021158, HL.SW.v1.0.G021191, HL.SW.v1.0.G021202, HL.SW.v1.0.G021317, HL.SW.v1.0.G021496, HL.SW.v1.0.G021901, HL.SW.v1.0.G022095, HL.SW.v1.0.G022171,
HL.SW.v1.0.G022289, HL.SW.v1.0.G022301, HL.SW.v1.0.G022333, HL.SW.v1.0.G022537, HL.SW.v1.0.G022541, HL.SW.v1.0.G022624, HL.SW.v1.0.G022657, HL.SW.v1.0.G022739, HL.SW.v1.0.G022946, HL.SW.v1.0.G023128, HL.SW.v1.0.G023129, HL.SW.v1.0.G023159, HL.SW.v1.0.G023161, HL.SW.v1.0.G023418, HL.SW.v1.0.G023581, HL.SW.v1.0.G023661, HL.SW.v1.0.G023770, HL.SW.v1.0.G023831, HL.SW.v1.0.G023894, HL.SW.v1.0.G024027, HL.SW.v1.0.G024075, HL.SW.v1.0.G024207, HL.SW.v1.0.G024263, HL.SW.v1.0.G024408, HL.SW.v1.0.G024484,
HL.SW.v1.0.G024634, HL.SW.v1.0.G024932, HL.SW.v1.0.G024936, HL.SW.v1.0.G025031, HL.SW.v1.0.G025092, HL.SW.v1.0.G025103, HL.SW.v1.0.G025131, HL.SW.v1.0.G025385, HL.SW.v1.0.G025386, HL.SW.v1.0.G025398, HL.SW.v1.0.G025493, HL.SW.v1.0.G025557, HL.SW.v1.0.G025792, HL.SW.v1.0.G026179, HL.SW.v1.0.G026399, HL.SW.v1.0.G026437, HL.SW.v1.0.G026590, HL.SW.v1.0.G026617, HL.SW.v1.0.G026687, HL.SW.v1.0.G026718, HL.SW.v1.0.G027089, HL.SW.v1.0.G027205, HL.SW.v1.0.G027633, HL.SW.v1.0.G027739, HL.SW.v1.0.G027754,
HL.SW.v1.0.G027841, HL.SW.v1.0.G027903, HL.SW.v1.0.G027906, HL.SW.v1.0.G027907, HL.SW.v1.0.G028016, HL.SW.v1.0.G028069, HL.SW.v1.0.G028247, HL.SW.v1.0.G028302, HL.SW.v1.0.G028440, HL.SW.v1.0.G028756, HL.SW.v1.0.G028861, HL.SW.v1.0.G028873, HL.SW.v1.0.G028973, HL.SW.v1.0.G029231, HL.SW.v1.0.G029315, HL.SW.v1.0.G029345, HL.SW.v1.0.G029520, HL.SW.v1.0.G029562, HL.SW.v1.0.G029621, HL.SW.v1.0.G029627, HL.SW.v1.0.G029628, HL.SW.v1.0.G030118, HL.SW.v1.0.G030149, HL.SW.v1.0.G030328, HL.SW.v1.0.G030728,
HL.SW.v1.0.G030754, HL.SW.v1.0.G030815, HL.SW.v1.0.G030833, HL.SW.v1.0.G030937, HL.SW.v1.0.G031333, HL.SW.v1.0.G031400, HL.SW.v1.0.G031635, HL.SW.v1.0.G032021, HL.SW.v1.0.G032060, HL.SW.v1.0.G032151, HL.SW.v1.0.G032192, HL.SW.v1.0.G032279, HL.SW.v1.0.G032306, HL.SW.v1.0.G032488, HL.SW.v1.0.G032670, HL.SW.v1.0.G032759, HL.SW.v1.0.G032764, HL.SW.v1.0.G032924, HL.SW.v1.0.G032965, HL.SW.v1.0.G033152, HL.SW.v1.0.G033212, HL.SW.v1.0.G033488, HL.SW.v1.0.G033492, HL.SW.v1.0.G033504, HL.SW.v1.0.G033582,
HL.SW.v1.0.G033721, HL.SW.v1.0.G033947, HL.SW.v1.0.G034016, HL.SW.v1.0.G034114, HL.SW.v1.0.G034294, HL.SW.v1.0.G034295, HL.SW.v1.0.G034360, HL.SW.v1.0.G034415, HL.SW.v1.0.G035050, HL.SW.v1.0.G035181, HL.SW.v1.0.G035280, HL.SW.v1.0.G035343, HL.SW.v1.0.G035555, HL.SW.v1.0.G035607, HL.SW.v1.0.G035641, HL.SW.v1.0.G035687, HL.SW.v1.0.G035717, HL.SW.v1.0.G035969, HL.SW.v1.0.G036397, HL.SW.v1.0.G036471, HL.SW.v1.0.G036542, HL.SW.v1.0.G036610, HL.SW.v1.0.G036765, HL.SW.v1.0.G036874, HL.SW.v1.0.G036971,
HL.SW.v1.0.G037017, HL.SW.v1.0.G037055, HL.SW.v1.0.G037399, HL.SW.v1.0.G037425, HL.SW.v1.0.G037897, HL.SW.v1.0.G037913, HL.SW.v1.0.G037920, HL.SW.v1.0.G037949, HL.SW.v1.0.G038144, HL.SW.v1.0.G038178, HL.SW.v1.0.G038192, HL.SW.v1.0.G038293, HL.SW.v1.0.G038344, HL.SW.v1.0.G038466, HL.SW.v1.0.G038498, HL.SW.v1.0.G038608, HL.SW.v1.0.G038633, HL.SW.v1.0.G038788, HL.SW.v1.0.G038844, HL.SW.v1.0.G038845, HL.SW.v1.0.G039122, HL.SW.v1.0.G039129, HL.SW.v1.0.G039184, HL.SW.v1.0.G039194, HL.SW.v1.0.G039204,
HL.SW.v1.0.G039205, HL.SW.v1.0.G039483, HL.SW.v1.0.G039680, HL.SW.v1.0.G039841, HL.SW.v1.0.G040005, HL.SW.v1.0.G040007, HL.SW.v1.0.G040048, HL.SW.v1.0.G040558, HL.SW.v1.0.G040613, HL.SW.v1.0.G040668, HL.SW.v1.0.G040765, HL.SW.v1.0.G040776, HL.SW.v1.0.G040841, HL.SW.v1.0.G041000, HL.SW.v1.0.G041121, HL.SW.v1.0.G041340, HL.SW.v1.0.G041385, HL.SW.v1.0.G041663, HL.SW.v1.0.G041695, HL.SW.v1.0.G041948, HL.SW.v1.0.G041990, HL.SW.v1.0.G042019, HL.SW.v1.0.G042082, HL.SW.v1.0.G042547, HL.SW.v1.0.G042841,
HL.SW.v1.0.G043075, HL.SW.v1.0.G043353, HL.SW.v1.0.G043510, HL.SW.v1.0.G043588, HL.SW.v1.0.G043601, HL.SW.v1.0.G043877, HL.SW.v1.0.G043980, HL.SW.v1.0.G044173, HL.SW.v1.0.G044356, HL.SW.v1.0.G044364, HL.SW.v1.0.G044382, HL.SW.v1.0.G044778, HL.SW.v1.0.G044893, HL.SW.v1.0.G044944, HL.SW.v1.0.G045135, HL.SW.v1.0.G045163, HL.SW.v1.0.G045288, HL.SW.v1.0.G045387, HL.SW.v1.0.G045404, HL.SW.v1.0.G045424, HL.SW.v1.0.G045604, HL.SW.v1.0.G045694, HL.SW.v1.0.G045721, HL.SW.v1.0.G045789, HL.SW.v1.0.G046199,
HL.SW.v1.0.G046307, HL.SW.v1.0.G046393, HL.SW.v1.0.G046396, HL.SW.v1.0.G046433, HL.SW.v1.0.G046464, HL.SW.v1.0.G046632, HL.SW.v1.0.G046648, HL.SW.v1.0.G046734

Regulon: HL.SW.v1.0.G006494 targets
